Galactose metabolism in Dyadobacter fermentans DSM 18053

Class: Carbohydrate metabolism. Proteins placed by automatic annotation (unreviewed entries).

Member: galactokinase (EC 2.7.1.6). Genes: galK (Dfer_2819, C6W4D3)
  alpha-D-galactose + ATP = alpha-D-galactose 1-phosphate + ADP + H(+) [RHEA:13553]
Member: UDP-glucose 4-epimerase (EC 5.1.3.2). Genes: Dfer_2894 (C6W4K8)
  UDP-alpha-D-glucose = UDP-alpha-D-galactose [RHEA:22168]
